PTP4A3: predicted functional interactions
Reactome functional interaction network. Organism: Homo sapiens.

- PTP4A3 has a predicted functional interaction (classifier score) with MLF2 (0.89).